Organism: Arabidopsis thaliana
Source: MapMan bin assignment (PLAZA 5.0)

Genes assigned to this bin (3):
- AT1G13350 (Protein kinase superfamily protein)
- AT3G25840 (Protein kinase superfamily protein)
- AT3G53640 (Protein kinase superfamily protein)

MapMan bin: RNA processing > pre-mRNA splicing > spliceosome-associated non-snRNP factor activities > splicing regulatory kinase (PRP4K)
Identifier: 16.2.6.8
Parent bin: RNA processing > pre-mRNA splicing > spliceosome-associated non-snRNP factor activities
